Seed development

Organism: Saccharum spontaneum
Source: Plant Reactome R-SSP-9623902; GO: seed development (GO:0048316)

Inferred computationally, by protein orthology, from the curated rice pathway; names of forms and residue numbers follow that pathway's proteins.

Part of: Reproductive structure development
Child pathways:
- Regulatory network of nutrient accumulation
- Regulation of seed size

Members (sub-pathways included) (225): Sspon.01G0003870-2B, Sspon.01G0003870-3C, Sspon.01G0003870-4D, Sspon.01G0004790-1A, Sspon.01G0004790-2D, Sspon.01G0006700-1A, Sspon.01G0006700-3D, Sspon.01G0013770-1A, Sspon.01G0015050-1A, Sspon.01G0016740-1A, Sspon.01G0017760-1A, Sspon.01G0017760-1P, Sspon.01G0017760-2B, Sspon.01G0017760-4D, Sspon.01G0018500-2B, Sspon.01G0018500-3C, Sspon.01G0019580-1A, Sspon.01G0021090-2B, Sspon.01G0021090-4D, Sspon.01G0023790-1A, Sspon.01G0023790-1P, Sspon.01G0023790-3C, Sspon.01G0026220-1A, Sspon.01G0026220-3C, Sspon.01G0028160-1A, Sspon.01G0028160-2B, Sspon.01G0028160-4D, Sspon.01G0029520-2B, Sspon.01G0030520-1A, Sspon.01G0030520-1P, Sspon.01G0030520-2D, Sspon.01G0031920-3D, Sspon.01G0032570-1A, Sspon.01G0032570-1P, Sspon.01G0032570-2P, Sspon.01G0034590-1B, Sspon.01G0034590-2C, Sspon.01G0035250-1B, Sspon.01G0035250-2D, Sspon.01G0038290-1B, Sspon.01G0038290-1T, Sspon.01G0038290-2D, Sspon.02G0004470-1A, Sspon.02G0004470-4D, Sspon.02G0011620-1P, Sspon.02G0011620-3C, Sspon.02G0012620-2B, Sspon.02G0017170-1A, Sspon.02G0017380-2B, Sspon.02G0017380-3C, Sspon.02G0017410-1A, Sspon.02G0017410-2C, Sspon.02G0019370-1A, Sspon.02G0020140-2B, Sspon.02G0024280-1A, Sspon.02G0024280-3D, Sspon.02G0027120-1A, Sspon.02G0027120-1T, Sspon.02G0027120-2B, Sspon.02G0027120-3C, Sspon.02G0027120-4D, Sspon.02G0027920-1A, Sspon.02G0027920-1P, Sspon.02G0027920-3C, Sspon.02G0030980-3C, Sspon.02G0031630-1T, Sspon.02G0031630-2B, Sspon.02G0031970-4D, Sspon.02G0035650-2C, Sspon.02G0044220-2C, Sspon.02G0048200-2D, Sspon.03G0005950-1A, Sspon.03G0005950-2B, Sspon.03G0006280-3C, Sspon.03G0008570-1A, Sspon.03G0008570-1P, Sspon.03G0010360-1A, Sspon.03G0010360-2B, Sspon.03G0010360-3C, Sspon.03G0010620-1A, Sspon.03G0010620-3D, Sspon.03G0011760-1A, Sspon.03G0022760-1A, Sspon.03G0022760-2B, Sspon.03G0022760-2P, Sspon.03G0022760-3C, Sspon.03G0023530-1T, Sspon.03G0023530-4D, Sspon.03G0023610-1P, Sspon.03G0023610-3C, Sspon.03G0024820-2B, Sspon.03G0027750-3D, Sspon.03G0030270-2C, Sspon.03G0032420-1B, Sspon.03G0032420-2C, Sspon.03G0034540-2D, Sspon.04G0000100-2C, Sspon.04G0000100-3D, Sspon.04G0000570-1A, Sspon.04G0000570-3D, Sspon.04G0001230-1A, Sspon.04G0001230-2C, Sspon.04G0001230-3D, Sspon.04G0003570-1A, Sspon.04G0003570-3D, Sspon.04G0003600-1P, Sspon.04G0003600-2P, Sspon.04G0010200-2B, Sspon.04G0010200-3C, Sspon.04G0011130-1A, Sspon.04G0011130-2B, Sspon.04G0011130-3C, Sspon.04G0014810-1A, Sspon.04G0014810-3D, Sspon.04G0015430-2B, Sspon.04G0017640-1P, Sspon.04G0019110-2C, Sspon.04G0022130-1B, Sspon.04G0029550-3D, Sspon.04G0031360-2D, Sspon.04G0033580-1C, Sspon.04G0033580-2D, Sspon.05G0000150-2D, Sspon.05G0002100-1A, Sspon.05G0002100-2B, Sspon.05G0002100-3D, Sspon.05G0003010-1A, Sspon.05G0003010-3D, Sspon.05G0009790-1A, Sspon.05G0009790-2B, Sspon.05G0009790-3C, Sspon.05G0010840-2B, Sspon.05G0010840-3C, Sspon.05G0012010-2C, Sspon.05G0012480-3C, Sspon.05G0012480-4D, Sspon.05G0014490-3C, Sspon.05G0020310-1A, Sspon.05G0020310-3C, Sspon.05G0022410-2D, Sspon.05G0023170-2C, Sspon.05G0028050-1B, Sspon.05G0028050-2D, Sspon.05G0033360-1C, Sspon.05G0033360-2D, Sspon.06G0000330-1A, Sspon.06G0000330-2B, Sspon.06G0002840-1A, Sspon.06G0006090-1A, Sspon.06G0006090-4D, Sspon.06G0007590-1A, Sspon.06G0007590-2B, Sspon.06G0007590-2T, Sspon.06G0007590-3C, Sspon.06G0007590-4D, Sspon.06G0009780-1A, Sspon.06G0009970-1P, Sspon.06G0009970-2C, Sspon.06G0009970-3D, Sspon.06G0010720-2B, Sspon.06G0010720-3D, Sspon.06G0013230-1A, Sspon.06G0014540-1A, Sspon.06G0014540-3C, Sspon.06G0016980-2B, Sspon.06G0025370-1B, Sspon.06G0032700-1C, Sspon.06G0032710-2D, Sspon.07G0001320-3C, Sspon.07G0001370-1A, Sspon.07G0001370-2B, Sspon.07G0001370-3D, Sspon.07G0002120-2C, Sspon.07G0002380-1T, Sspon.07G0002380-2B, Sspon.07G0002380-3D, Sspon.07G0003900-1A, Sspon.07G0003900-2B, Sspon.07G0003900-4D, Sspon.07G0004320-1T, Sspon.07G0010480-1A, Sspon.07G0010810-3D, Sspon.07G0012970-2B, Sspon.07G0012970-3C, Sspon.07G0012970-4D, Sspon.07G0013370-3C, Sspon.07G0013370-4D, Sspon.07G0021730-1P, Sspon.07G0030080-1C, Sspon.07G0037550-1D, Sspon.07G0037560-1D, Sspon.08G0000780-1A, Sspon.08G0006940-1A, Sspon.08G0006940-2C, Sspon.08G0007190-1A, Sspon.08G0007200-1P, Sspon.08G0007200-2B, Sspon.08G0007200-3C, Sspon.08G0007630-2B, Sspon.08G0011120-1A, Sspon.08G0011120-2B, Sspon.08G0011120-3C, Sspon.08G0011120-4D, Sspon.08G0013070-1A, Sspon.08G0013070-2D, Sspon.08G0014070-2B, Sspon.08G0014070-3D, Sspon.08G0014350-1A, Sspon.08G0014350-2D, Sspon.08G0017790-1B, Sspon.08G0017790-2D, Sspon.08G0018300-1B, Sspon.08G0018300-1P, Sspon.08G0018300-3D, Sspon.08G0020950-1B, Sspon.08G0020950-2C, Sspon.08G0022500-1B, Sspon.08G0022500-2C, Sspon.08G0024010-1T, Sspon.08G0024010-2D, Sspon.08G0024960-1C, Sspon.08G0025580-2D, Sspon.08G0029180-1D, Sspon.08G0029850-1D, Sspon.08G0030550-1D